# Alanine, aspartate and glutamate metabolism - Candidatus Babela massiliensis
KEGG pathway dpb00250
Organism: Candidatus Babela massiliensis (Prokaryotes > Bacteria > Bacteria incertae sedis > Babela)
Derived from the reference map by orthology, which does not show that the pathway is active here.
Only part of this genome's gene assignments is listed here.
Class: Metabolism > Amino acid metabolism

[Reactions]
  L-Glutamate => L-Glutamine. ATP + L-Glutamate + Ammonia <=> ADP + Orthophosphate + L-Glutamine (R00253, EC 6.3.1.2). Catalysed by glutamine synthetase: glnA2 (BABL1_gene_238).
  L-Glutamine => D-Glucosamine 6-phosphate. L-Glutamine + D-Fructose 6-phosphate <=> L-Glutamate + D-Glucosamine 6-phosphate (R00768, EC 2.6.1.16). Catalysed by glutamine---fructose-6-phosphate transaminase (isomerizing): glmS (BABL1_gene_997).
  L-Aspartate <=> D-Aspartate (R00491, EC 5.1.1.13). Catalysed by aspartate racemase: racX (BABL1_gene_779).
